Path2Models BMID000000141097: Geraniol degradation
Organism: Haloarcula marismortui (strain ATCC 43049 / DSM 3752 / JCM 8966 / VKM B-1809)
6 reactions and 9 genes.
The model assigns no subsystems; reactions are grouped by the KEGG pathway of their KEGG reaction, so a group may be only a fragment of its pathway. Arrows are two-way because the pipeline did not curate directions.

1. 3-methylcrotonyl-CoA:acetyl-CoA C-acyltransferase (MNXR17834_i), EC 2.3.1.16
   CoA + 5-methyl-3-oxo-4-hexenoyl-CoA <=> acetyl-CoA(4-) + 3-methylbut-2-enoyl-CoA  (intracellular)
   Genes: RR_RS08130

2. 7-methyl-3-oxo-6-octenoyl-CoA:acetyl-CoA C-acyltransferase (MNXR60653_i), EC 2.3.1.-, 2.3.1.16
   CoA + 7-methyl-3-oxooct-6-enoyl-CoA OK <=> acetyl-CoA(4-) + 5-methylhex-4-enoyl-CoA  (intracellular)
   Genes: RR_RS08130

3. R08092 (MNXR60654_i), EC 1.3.99.-
   FADH2 + (2E)-5-methylhexa-2,4-dienoyl-CoA <=> 5-methylhex-4-enoyl-CoA + FAD  (intracellular)
   Genes: RR_RS07400 or RR_RS07445 or rrnAC0780 or RR_RS07885 or RR_RS08845 or RR_RS09605 or RR_RS12835

4. R08087 (MNXR17827_i), EC 1.2.1.-
   H2O + (R)-(+)-citronellal + NAD(+) <=> H(+) + H(+) + NADH(2-) + citronellate  (intracellular)
   Genes: RR_RS10120

5. R08096 (MNXR17835_i), EC 1.2.1.-
   H2O + (S)-(-)-citronellal + NAD(+) <=> H(+) + H(+) + NADH(2-) + citronellate  (intracellular)
   Genes: RR_RS10120

6. R08086 (MNXR60651_i), EC 1.2.1.-, 1.2.1.86
   2 H(+) + NADH(2-) + geranate <=> geranial + H2O + NAD(+)  (intracellular)
   Genes: RR_RS10120